beta-Alanine metabolism in Acinetobacter bereziniae
Subsystem of Acinetobacter_bereziniae_strain_XH901_SEED_model (emmamglass/reconstructor), a genome-scale metabolic model of Acinetobacter bereziniae. It holds 8 reactions and 23 genes.
The model file names no subsystems; reactions are grouped by the subsystem or pathway that their identifiers have in BiGG, VMH, KEGG or MetaCyc, so a group may be only a fragment of its pathway.

1. 3 Oxopropanoate NAD plus oxidoreductase decarboxylating CoA acetylating (rxn00501_c0), EC 1.2.1.18, 1.2.1.27
   NAD + CoA + 3-Oxopropanoate ⇌ NADH + CO2 + Acetyl-CoA  (cytosol_0)
   Genes: fig|106648.24.peg.2243

2. rxn02261 (rxn02261_c0), EC 3.1.2.4
   CoA + 2 H+ + Hydracrylic acid ⇌ H2O + 3-Hydroxypropanoyl-CoA  (cytosol_0)
   Genes: fig|106648.24.peg.2238

3. 3-Hydroxypropionyl-CoA hydro-lyase (rxn02181_c0), EC 4.2.1.116, 4.2.1.17
   3-Hydroxypropanoyl-CoA ⇌ H2O + Acrylyl-CoA  (cytosol_0)
   Genes: fig|106648.24.peg.2128 or fig|106648.24.peg.2129 or fig|106648.24.peg.4033 or fig|106648.24.peg.597 or fig|106648.24.peg.963 or fig|106648.24.peg.3226 or fig|106648.24.peg.3131

4. beta alanyl CoA ammonia lyase acryloyl CoA forming (rxn02182_c0), EC 4.3.1.6
   beta-Alanyl-CoA ⇌ NH3 + Acrylyl-CoA  (cytosol_0)
   Genes: fig|106648.24.peg.4078

5. L-Alanine:3-oxopropanoate aminotransferase (rxn00656_c0), EC 2.6.1.18
   L-Alanine + 3-Oxopropanoate ⇌ Pyruvate + beta-Alanine  (cytosol_0)
   Genes: fig|106648.24.peg.2948

6. 3 aminopropanal NAD plus oxidoreductase (rxn00653_c0), EC 1.2.1.-, 1.2.1.19, 1.2.1.3
   NADH + 2 H+ + beta-Alanine ⇌ H2O + NAD + 3-Aminopropanal  (cytosol_0)
   Genes: (fig|106648.24.peg.1613 or fig|106648.24.peg.2220 or fig|106648.24.peg.3808 or fig|106648.24.peg.1465 or fig|106648.24.peg.2564 or fig|106648.24.peg.2988 or fig|106648.24.peg.2938 or fig|106648.24.peg.3409 or fig|106648.24.peg.244) or fig|106648.24.peg.110

7. Pantoate beta alanine ligase AMP forming (rxn01791_c0), EC 6.3.2.1
   ATP + beta-Alanine + Pantoate → PPi + AMP + 2 H+ + PAN  (cytosol_0)
   Genes: fig|106648.24.peg.611

8. L aspartate 1 carboxy lyase beta alanine forming (rxn00346_c0), EC 4.1.1.11, 4.1.1.15
   L-Aspartate + H+ → CO2 + beta-Alanine  (cytosol_0)
   Genes: fig|106648.24.peg.1040

Genes: fig|106648.24.peg.2243, fig|106648.24.peg.2238, fig|106648.24.peg.2948, fig|106648.24.peg.2128, fig|106648.24.peg.2129, fig|106648.24.peg.4033, fig|106648.24.peg.597, fig|106648.24.peg.963, fig|106648.24.peg.3226, fig|106648.24.peg.3131, fig|106648.24.peg.4078, fig|106648.24.peg.1040, fig|106648.24.peg.1613, fig|106648.24.peg.2220, fig|106648.24.peg.3808, fig|106648.24.peg.1465, fig|106648.24.peg.2564, fig|106648.24.peg.2988, fig|106648.24.peg.2938, fig|106648.24.peg.3409, fig|106648.24.peg.244, fig|106648.24.peg.110, fig|106648.24.peg.611